Histidine biosynthesis in Enterococcus faecalis V583

Genome GCF_000007785.1 (Bacilli); 1 of 11 orthologous groups present.

- PrsA, Phosphoribosylpyrophosphate synthetase (COG0462; EC 2.7.6.1): EF_RS09890 (WP_002379587.1, 324 aa), EF_RS14965 (WP_002387396.1, 323 aa)
  D-ribose 5-phosphate + ATP = 5-phospho-alpha-D-ribose 1-diphosphate + AMP + H(+)
Not found in this genome: HisG (COG0040), HisI2 (COG0140), HisI1 (COG0139), HisA (COG0106), HisF (COG0107), HisH (COG0118), HisB2 (COG0131), HisB1/GmhB (COG0241), HIS2 (COG1387), HisD (COG0141)
